Enzyme: Ercc2
Organism: Mus musculus (translated from human by orthology)
Modification: phosphorylation
Protein name: General transcription and DNA repair factor IIH helicase subunit XPD

Substrates and sites (the sources may list a subunit or partner of the modifying enzyme):
- Esr1: Ser122 [SIGNOR; PMID 10949034]
- Nr5a1: Ser203 [SIGNOR; PMID 17901130]
- Polr2a: Ser1619 [SIGNOR; PMID 14662762, 24746699]; Ser1864 [SIGNOR; PMID 14662762, 24746699]; Ser1871 [SIGNOR; PMID 14662762, 24746699]; Ser1882 [SIGNOR; PMID 14662762, 24746699]; Ser1892 [SIGNOR; PMID 14662762, 24746699]; Ser1899 [SIGNOR; PMID 14662762, 24746699]; Ser1913 [SIGNOR; PMID 14662762, 24746699]; Ser1920 [SIGNOR; PMID 14662762, 24746699]; Ser1927 [SIGNOR; PMID 14662762, 24746699]; Ser1934 [SIGNOR; PMID 14662762, 24746699]; Ser1951 [SIGNOR; PMID 14662762, 24746699]
- Rara: Ser77 [RLIMS-P, SIGNOR; PMID 11955452, 16275922, 9230306]